(S)-allantoin degradation in Paraburkholderia caballeronis

Class: Nitrogen metabolism. Proteins placed by automatic annotation (unreviewed entries).

Sub-pathway: (S)-ureidoglycolate from allantoate (aminidohydrolase route)
Step 1 of 1: allantoicase (EC 3.5.3.4). Genes: alc (SAMN05192542_10331, A0A1H7IXQ1)
  allantoate + H2O = (S)-ureidoglycolate + urea [RHEA:11016]

Not placed at a step:
Member: ureidoglycolate lyase (EC 4.3.2.3). Genes: allA (SAMN05192542_10332, A0A1H7IVP3)
  (S)-ureidoglycolate = urea + glyoxylate [RHEA:11304]
